# Phosphotransferase system (PTS) - Pantoea dispersa
KEGG pathway pdip02060
Organism: Pantoea dispersa (Prokaryotes > Bacteria > Enterobacteria > Pantoea)
Projected from a reference pathway through KEGG orthologs, so not all of it need apply to this organism.
Only part of this genome's gene assignments is listed here.
Class: Environmental Information Processing > Membrane transport

## Interactions and regulation (reference wiring, genes placed by orthology)
  Key: -> activation, -| inhibition, => induced expression, =| repressed expression, --- binding, -+- dissociation, ..> indirect effect, -/- lost interaction, ... state change.
  ptsI -> ptsH (phosphorylation)
  ptsH -> the complex of crr + ptsG; nagE; crr; the complex of ascF + crr; the complex of treB + crr; the complex of murP + crr; the complex of celB/KFZ74_15635 [celB] + KFZ74_15640 [celA]; the complex of KFZ74_09520 [manZ] + manX (phosphorylation)
  The complex of crr + ptsG is linked to D-Glucose 6-phosphate (relation type not given)
  The complex of KFZ74_09520 [manZ] + manX is linked to D-Mannose 6-phosphate (relation type not given)
  nagE is linked to N-Acetyl-D-glucosamine 6-phosphate (relation type not given)
  crr is linked to Maltose 6'-phosphate/D-Glucose 6-phosphate (relation type not given)
  The complex of ascF + crr is linked to Arbutin 6-phosphate/Salicin 6-phosphate/6-Phospho-beta-D-glucosyl-(1,4)-D-glucose (relation type not given)
  The complex of murP + crr is linked to N-Acetylmuramic acid 6-phosphate (relation type not given)
  The complex of treB + crr is linked to alpha,alpha'-Trehalose 6-phosphate (relation type not given)
  The complex of celB/KFZ74_15635 [celB] + KFZ74_15640 [celA] is linked to N,N'-Diacetylchitobiose 6'-phosphate/6-Phospho-beta-D-glucosyl-(1,4)-D-glucose (relation type not given)
  D-Glucose is linked to the complex of crr + ptsG (relation type not given)
  D-Mannose is linked to the complex of KFZ74_09520 [manZ] + manX (relation type not given)
  fruK is linked to beta-D-Fructose 1,6-bisphosphate (relation type not given)
  N-Acetyl-D-glucosamine is linked to nagE (relation type not given)
  Maltose/D-Glucose is linked to crr (relation type not given)
  ptsP -> npr (phosphorylation)
  npr -> ptsN (phosphorylation)
  Arbutin/Salicin/Cellobiose is linked to the complex of ascF + crr (relation type not given)
  Nitrogen is linked to ptsN (relation type not given)
  alpha,alpha-Trehalose is linked to the complex of treB + crr (relation type not given)
  N-Acetylmuramate is linked to the complex of murP + crr (relation type not given)
  Cellobiose/Chitobiose is linked to the complex of celB/KFZ74_15635 [celB] + KFZ74_15640 [celA] (relation type not given)

## Genes
  fruK (KFZ74_07115): 1-phosphofructokinase [K00882; EC 2.7.1.56]
  ascF (KFZ74_21100): beta-glucoside (arbutin/salicin/cellobiose) PTS system EIICB component [K02753; EC 2.7.1.-]
  KFZ74_15640: PTS sugar transporter subunit IIB [K02760; EC 2.7.1.196, 2.7.1.205]
  KFZ74_15635: PTS sugar transporter subunit IIC [K02761]
  celB (KFZ74_16930): PTS cellobiose transporter subunit IIC [K02761]
  crr (KFZ74_05775): sugar PTS system EIIA component [K02777; EC 2.7.1.-]
  ptsG (KFZ74_12345): glucose PTS system EIICB or EIICBA component [K02779; EC 2.7.1.199]
  ptsH (KFZ74_05785): phosphocarrier protein HPr [K02784]
  manX (KFZ74_09530): mannose PTS system EIIAB component [K02794; EC 2.7.1.191]
  KFZ74_09520: PTS mannose transporter subunit IID [K02796]
  nagE (KFZ74_14290): N-acetylglucosamine PTS system EIICBA or EIICB component [K02804; EC 2.7.1.193]
  ptsN (KFZ74_17490): nitrogen PTS system EIIA component [K02806; EC 2.7.1.-]
  treB (KFZ74_00730): trehalose PTS system EIIBC or EIIBCA component [K02819; EC 2.7.1.201]
  ptsI (KFZ74_05780): phosphoenolpyruvate-protein phosphotransferase (PTS system enzyme I) [K08483; EC 2.7.3.9]
  ptsP (KFZ74_04265): phosphotransferase system, enzyme I, PtsP [K08484; EC 2.7.3.9]
  npr (KFZ74_17500): phosphocarrier protein NPr [K08485]
  murP (KFZ74_17870): N-acetylmuramic acid PTS system EIICB component [K11192; EC 2.7.1.192]
